Molybdopterin biosynthesis in Longispora fulva

Class: Cofactor biosynthesis. Proteins placed by automatic annotation (unreviewed entries).

Member: molybdopterin molybdotransferase (EC 2.10.1.1). Genes: IW245_005870 (A0A8J7GK69), IW245_006461 (A0A8J7KZ59)
  adenylyl-molybdopterin + molybdate = Mo-molybdopterin + AMP + H(+) [RHEA:35047]
Member: GTP 3',8-cyclase (EC 4.1.99.22). Genes: moaA (IW245_005897, A0A8J7GMP4)
  GTP + AH2 + S-adenosyl-L-methionine = (8S)-3',8-cyclo-7,8-dihydroguanosine 5'-triphosphate + 5'-deoxyadenosine + L-methionine + A + H(+) [RHEA:49576]
Member: cyclic pyranopterin monophosphate synthase (EC 4.6.1.17). Genes: moaC (IW245_005868, A0A8J7GI63)
  (8S)-3',8-cyclo-7,8-dihydroguanosine 5'-triphosphate = cyclic pyranopterin phosphate + diphosphate [RHEA:49580]
